Organism: Micromonospora globispora. Proteins placed by automatic annotation (unreviewed entries).

Sub-pathway: D-alanine from L-alanine
Step 1 of 1: alanine racemase (EC 5.1.1.1). Genes: DLJ46_30540 (A0A317JWX5)
  L-alanine = D-alanine [RHEA:20249]

Pathway: D-alanine biosynthesis (amino-acid biosynthesis) in Micromonospora globispora.
